Organism: Cicer arietinum ICC4958
Source: Carietinum_icc4958Cyc enzyme list, placed on PMN pathways by enzyme name (computationally predicted pathway/genome database)

Steps:
1. H+ + H2O + 2'-deoxycytidine => 2'-deoxyuridine + ammonium (EC 3.5.4.5)
   enzyme: deoxycytidine deaminase, encoded by Ca_15677, Ca_23128
2. 2'-deoxyuridine + ATP => H+ + dUMP + ADP (EC 2.7.1.145, 2.7.1.21)
   no enzyme is linked to this step in the database
3. a 5,10-methylenetetrahydrofolate + dUMP => dTMP + a 7,8-dihydrofolate (EC 2.1.1.45)
   enzyme: thymidylate synthase, encoded by Ca_14468, Ca_18856
4. thymidine + ATP => H+ + dTMP + ADP (EC 2.7.1.145, 2.7.1.21)
   enzyme: thymidine kinase, encoded by Ca_13700, Ca_02167, Ca_28708
5. 2'-deoxycytidine + a nucleoside triphosphate => dCMP + a nucleoside diphosphate + H+ (EC 2.7.1.74)
   enzyme: 2'-deoxycytidine kinase, encoded by Ca_12060
   follows step 1
6. ATP + dCMP => ADP + dCDP (EC 2.7.4.25, 2.7.4.14, 2.7.4.13)
   enzyme: dCMP kinase, encoded by Ca_24186
7. ATP + dCDP => ADP + dCTP (EC 2.7.4.6)
   no enzyme is linked to this step in the database
8. ATP + dTMP => ADP + dTDP (EC 2.7.4.12, 2.7.4.13, 2.7.4.9)
   enzyme: dTMP kinase, encoded by Ca_01778
9. ATP + dTDP => ADP + dTTP (EC 2.7.4.6)
   no enzyme is linked to this step in the database

Genes (10): Ca_15677, Ca_23128, Ca_14468, Ca_18856, Ca_13700, Ca_02167, Ca_28708, Ca_12060, Ca_24186, Ca_01778

Pathway name: superpathway of pyrimidine deoxyribonucleoside salvage

Identifier: PWY-7200
Pathway class: Pyrimidine Nucleotide Salvage
Sub-pathways: pyrimidine deoxyribonucleosides salvage; pyrimidine deoxyribonucleotide phosphorylation
Evidence in the reference record: computational

Summary (from the reference record of this pathway):
General Background Deoxyribonucleotides are synthesised de novo at the diphosphate level through reduction of the 2’-hydroxyl group of the corresponding ribonucleotides (see pyrimidine deoxyribonucleotides de novo biosynthesis I). This reduction is mediated by the key enzyme ribonucleoside-diphosphate reductase. The de novo synthesis of ribonucleotides is very expensive, and organisms have adapted to salvage potential precursors from their environment. Since nucleotides can not be imported into the cell due to the negative charge of the phosphate groups, salvage is limited to free bases and nucleosides. Salvage is very important for many types of organisms and cells. It has been shown that in quiescent or terminally differentiated mammalian cells, resting in the G0 phase, ribonucleotide reductase is not produced due to a block during transcription and the cells rely on salvage for deoxyribonucleotides for DNA repair [PMID 3044582, 1696835]. Similarly, the salvage pathway is the sole provider of deoxyribonucleotides to be used in DNA repair or mitochondrial DNA replication in G1 cells. Studies with the plant Arabidopsis thaliana showed that uracil salvage is necessary for early development [PMID 19563437] and that uridine salvage plays a crucial role in photoassimilate allocation and partioning [PMID 21828290]. The deoxyribonucleosides enter through the cell membrane by facilitated diffusion via a low affinity, high capacity, non-concentrative nucleoside carrier protein with a wide specificity, possessed by almost all animal cells [PMID 3048401]. The next step in the salvage pathway is the phosphorylation of the nucleosides to monophosphates. Once phosphorylation occurs, the nucleotides are trapped intracellularly due to their negative charge. About This Pathway Deoxyribonucleoside kinases salvage deoxyribonucleosides by phosphorylating them at the 5' position. The key enzymes in the salvage of pyrimidine deoxyribonucleosides are thymidine kinase (EC 2.7.1.21), (which also phosphorylates deoxyuridine) and deoxycytidine kinase (EC 2.7.1.74). This salvage pathway is well characterized in bacteria [PMID 402352], mammals [PMID 7494863], and plants [PMID 22897443]. Mammalian cells contain both of these kinases. In humans deoxycytidine kinase is encoded by the DCK gene, while two isozymes, encoded by TK1 and TK2, catalyze thymidine kinase activity [PMID 6281270, 8380161]. Arabidopsis thaliana posseses two thymidine kinase genes (TK1a and TK1b), and a broad substrate range deoxynucleoside kinase encoded by a single DNK gene that can phosphorylate both 2'-deoxyuridine and 2'-deoxycytidine [PMID 22897443]. Most eubacteria also employ this salvage pathway. However, some organisms, including Escherichia coli and Salmonella enterica enterica serovar Typhi, lack the enzyme that phosphorylates deoxycytidine. The yeast Saccharomyces cerevisiae does not have any deoxyribonucleoside kinases, and thus does not possess this pathway. In addition to these two kinases, the pathway also shows how 2'-deoxycytidine can be salvaged for the synthesis of deoxythymidine nucleotides. This is enabled by deamination to 2'-deoxyuridine, followed by phosphorylation by thymidine kinase to form dUMP. The latter can be converted directly to dTMP by the action of thymidylate synthase (EC 2.1.1.45). Once formed, the monophosphates are phosphorylated further to form the triphosphates that are required for DNA synthesis. dTMP is phosphorylated to the diphosphate form by a specific dTMP kinase (EC 2.7.4.9), while dCMP is phosphorylated in eukaryotes by the bifunctional UMP/CMP kinase (EC 2.7.4.14) and in prokaryotes by a dedicated (d)CMP kinase (EC 2.7.4.25). Both diphosphates, dUDP and dCDP, are phosphorylated to the triphosphate forms by the broad-substrate range nucleoside-diphosphate kinase (EC 2.7.4.6).
